Organism: Corynebacterium sphenisci DSM 44792. Proteins placed by automatic annotation (unreviewed entries).

Sub-pathway: phenylpyruvate from prephenate
Step 1 of 1: prephenate dehydratase (EC 4.2.1.51). Genes: pheA (CSPHI_11765, A0A1L7D059)
  prephenate + H(+) = 3-phenylpyruvate + CO2 + H2O [RHEA:21648]

Pathway: L-phenylalanine biosynthesis (amino-acid biosynthesis) in Corynebacterium sphenisci DSM 44792.
